Path2Models BMID000000141765: Purine metabolism
Organism: Pseudoalteromonas sp. (strain SM9913)
88 reactions and 119 genes.
The model assigns no subsystems; reactions are grouped by the KEGG pathway of their KEGG reaction, so a group may be only a fragment of its pathway. Arrows are two-way because the pipeline did not curate directions.

1. ATP:pyruvate 2-O-phosphotransferase, EC 2.7.1.40
   pyruvate + ATP <=> H(+) + ADP + phosphoenolpyruvate  (intracellular)
   Genes: PSM_A1444 or PSM_B0178 or PSM_B0636 or MetaCyc_GH93_1466_MONOMER
   KEGG R00200

2. GTP:pyruvate 2-O-phosphotransferase, EC 2.7.1.40
   H(+) + pyruvate + GTP <=> H(+) + GDP(2-) + phosphoenolpyruvate  (intracellular)
   Genes: PSM_A1444 or PSM_B0178
   KEGG R00430

3. 2'-Deoxyguanosine 5'-diphosphate:oxidized-thioredoxin 2'-oxidoreductase, EC 1.17.4.1
   thioredoxin + GDP(2-) <=> thioredoxin disulfide + H2O + dGDP  (intracellular)
   Genes: PSM_A1459 or PSM_A1461
   KEGG R02019

4. ATP:dGMP phosphotransferase, EC 2.7.4.12, 2.7.4.8
   dGDP + ADP <=> ATP + dGMP(2-)  (intracellular)
   Genes: PSM_A2858
   KEGG R02090

5. 2'-Deoxyguanosine 5'-monophosphate phosphohydrolase, EC 3.1.3.2, 3.1.3.31, 3.1.3.5, 3.1.3.6, 3.6.1.11
   H2O + dGMP(2-) <=> 2'-deoxyguanosine + phosphate  (intracellular)
   Genes: PSM_A2374 or PSM_B0412
   KEGG R01968

6. Deoxyguanosine:orthophosphate ribosyltransferase, EC 2.4.2.1, 2.4.2.4
   guanine + 2-deoxy-alpha-D-ribose 1-phosphate(2-) <=> 2'-deoxyguanosine + phosphate  (intracellular)
   Genes: PSM_B0087
   KEGG R01969

7. dGTP triphosphohydrolase, EC 3.1.5.1
   H2O + dGTP(3-) <=> H(+) + triphosphate(4-) + 2'-deoxyguanosine  (intracellular)
   Genes: PSM_A1725 or PSM_B0112 or MetaCyc_GH93_1744_MONOMER or MetaCyc_GH93_3291_MONOMER
   KEGG R01856

8. ATP:deoxyguanosine 5'-phosphotransferase, EC 2.7.1.113, 2.7.1.74
   H(+) + dGMP(2-) + ADP <=> ATP + 2'-deoxyguanosine  (intracellular)
   Genes: PSM_A2374 or PSM_B0412
   KEGG R01967

9. 2'-Deoxyguanosine 5'-triphosphate diphosphohydrolase, EC 3.5.4.25, 3.6.1.-, 3.6.1.19, 3.6.1.23, 3.6.1.55, 3.6.1.56
   H2O + dGTP(3-) <=> H(+) + diphosphate(3-) + dGMP(2-)  (intracellular)
   Genes: PSM_A2586
   KEGG R01855

10. 5-phosphoribosylamine:diphosphate phospho-alpha-D-ribosyltransferase (glutamate-amidating), EC 2.4.2.14
   H2O + L-glutamine zwitterion + 5-phosphoribosyl diphosphate <=> diphosphate(3-) + 5-phosphonato-D-ribosylaminium(1-) + L-glutamate  (intracellular)
   Genes: PSM_A2136 or MetaCyc_GH93_3288_MONOMER or MetaCyc_GH93_2166_MONOMER
   KEGG R01072

11. Xanthosine-5'-phosphate:L-glutamine amido-ligase (AMP-forming), EC 6.3.4.1, 6.3.5.2
   H2O + 5'-xanthylate(2-) + ATP + L-glutamine zwitterion <=> 2 H(+) + diphosphate(3-) + GMP(3-) + AMP + L-glutamate  (intracellular)
   Genes: PSM_A2411 or PSM_B0034 or MetaCyc_GH93_2442_MONOMER or MetaCyc_GH93_3213_MONOMER
   KEGG R01231

12. 5'-Phosphoribosylformylglycinamide:L-glutamine amido-ligase (ADP-forming), EC 6.3.5.3
   H2O + ATP + L-glutamine zwitterion + N(2)-formyl-N(1)-(5-phospho-D-ribosyl)glycinamide(2-) <=> H(+) + 2-(Formamido)-N1-(5-prime-phosphoribosyl)acetamidine + ADP + L-glutamate + phosphate  (intracellular)
   Genes: PSM_A0756 or MetaCyc_GH93_773_MONOMER
   KEGG R04463

13. 2-(Formamido)-N1-(5-phosphoribosyl)acetamidine cyclo-ligase (ADP-forming), EC 6.3.3.1
   H(+) + ATP + 2-(Formamido)-N1-(5-prime-phosphoribosyl)acetamidine <=> H(+) + 5-amino-1-(5-phosphonato-D-ribosyl)imidazol-3-ium + ADP + phosphate  (intracellular)
   Genes: PSM_A1105 or MetaCyc_GH93_1121_MONOMER
   KEGG R04208

14. 5-amino-1-(5-phospho-D-ribosyl)imidazole:carbon-dioxide ligase (ADP-forming), EC 6.3.4.18
   2 H(+) + 5-carboxylatoamino-1-(5-O-phosphonato-D-ribosyl)imidazole(3-) + ADP + phosphate <=> ATP + 5-amino-1-(5-phosphonato-D-ribosyl)imidazol-3-ium + bicarbonate  (intracellular)
   Genes: PSM_A1547 or MetaCyc_GH93_1569_MONOMER
   KEGG R07404

15. 1-(5-phospho-D-ribosyl)-5-amino-4-imidazolecarboxylate carboxy-lyase, EC 4.1.1.21
   2 H(+) + 5-amino-1-(5-phosphonato-D-ribosyl)imidazole-4-carboxylate <=> CO(2) + 5-amino-1-(5-phosphonato-D-ribosyl)imidazol-3-ium  (intracellular)
   Genes: MetaCyc_GH93_1569_MONOMER or MetaCyc_GH93_1570_MONOMER
   KEGG R04209

16. ATP:carbamate phosphotransferase, EC 2.7.2.2
   2 H(+) + carbamoyl phosphate(2-) + ADP <=> CO(2) + NH4(+) + ATP  (intracellular)
   KEGG R00150

17. Deoxyadenosine aminohydrolase, EC 3.5.4.17, 3.5.4.4
   H(+) + H2O + 2'-deoxyadenosine <=> NH4(+) + 2'-deoxyinosine  (intracellular)
   Genes: PSM_A0107 or MetaCyc_GH93_110_MONOMER
   KEGG R02556

18. Deoxyinosine:orthophosphate ribosyltransferase, EC 2.4.2.1, 2.4.2.4
   hypoxanthine + 2-deoxy-alpha-D-ribose 1-phosphate(2-) <=> phosphate + 2'-deoxyinosine  (intracellular)
   Genes: PSM_B0087
   KEGG R02748

19. Adenosine aminohydrolase, EC 3.5.4.4
   H(+) + H2O + adenosine <=> NH4(+) + inosine  (intracellular)
   Genes: PSM_A0107 or MetaCyc_GH93_110_MONOMER
   KEGG R01560

20. ATP:inosine 5'-phosphotransferase, EC 2.7.1.73
   H(+) + IMP(2-) + ADP <=> ATP + inosine  (intracellular)
   Genes: PSM_A0752 or MetaCyc_GH93_769_MONOMER
   KEGG R01131

21. Inosine 5'-monophosphate phosphohydrolase, EC 3.1.3.1, 3.1.3.31, 3.1.3.5
   inosine + phosphate <=> IMP(2-) + H2O  (intracellular)
   Genes: PSM_A2374 or PSM_B0412
   KEGG R01126

22. IMP:L-aspartate ligase (GDP-forming), EC 6.3.4.4
   H(+) + IMP(2-) + L-aspartate(1-) + GTP <=> 2 H(+) + GDP(2-) + N(6)-(1,2-dicarboxylatoethyl)-AMP(4-) + phosphate  (intracellular)
   Genes: PSM_A2816 or MetaCyc_GH93_2852_MONOMER
   KEGG R01135

23. N6-(1,2-dicarboxyethyl)AMP AMP-lyase (fumarate-forming), EC 4.3.2.2
   AMP + fumarate(2-) <=> N(6)-(1,2-dicarboxylatoethyl)-AMP(4-)  (intracellular)
   Genes: PSM_A1664 or MetaCyc_GH93_1684_MONOMER
   KEGG R01083

24. ATP:GMP phosphotransferase, EC 2.7.4.8
   H(+) + GMP(3-) + ATP <=> GDP(2-) + ADP  (intracellular)
   Genes: PSM_A2858 or MetaCyc_GH93_2897_MONOMER
   KEGG R00332

25. polyribonucleotide:phosphate guanylyltransferase, EC 2.7.7.8
   A 3'-phosphopolynucleotide + phosphate <=> GDP(2-) + A 3'-phosphopolynucleotide  (intracellular)
   Genes: PSM_A1071
   KEGG R00439

26. polyribonucleotide:phosphate adenylyltransferase, EC 2.7.7.8
   A 3'-phosphopolynucleotide + phosphate <=> A 3'-phosphopolynucleotide + ADP  (intracellular)
   Genes: PSM_A1071
   KEGG R00437

27. ATP:polynucleotide adenylyltransferase, EC 2.7.7.19, 2.7.7.48, 2.7.7.6
   ATP + A 3'-phosphopolynucleotide <=> diphosphate(3-) + A 3'-phosphopolynucleotide  (intracellular)
   Genes: PSM_A0237 or PSM_A0238 or PSM_A2859 or PSM_A2870
   KEGG R00435

28. GTP:RNA guanylyltransferase (DNA-directed), EC 2.7.7.48, 2.7.7.6
   A 3'-phosphopolynucleotide + GTP <=> diphosphate(3-) + A 3'-phosphopolynucleotide  (intracellular)
   Genes: PSM_A0237 or PSM_A0238 or PSM_A2859 or PSM_A2870
   KEGG R00441

29. Deoxyadenosine 5'-triphosphate:DNA deoxynucleotidyltransferase (DNA-directed), EC 2.7.7.7
   diphosphate(3-) + DNA <=> dATP + DNA  (intracellular)
   Genes: PSM_A0002 or PSM_A0268 or PSM_A0633 or PSM_A1095 or PSM_A1257 or PSM_A1482 or PSM_A1824 or PSM_A1996 or PSM_A2044 or PSM_A2078 or PSM_A2469
   KEGG R00375

30. ATP:dADP phosphotransferase, EC 2.7.4.6
   ATP + dADP <=> dATP + ADP  (intracellular)
   Genes: PSM_B0178 or PSM_A1444 or MetaCyc_GH93_3453_MONOMER or MetaCyc_GH93_3357_MONOMER
   KEGG R01137

31. dATP:pyruvate 2-O-phosphotransferase, EC 2.7.1.40
   pyruvate + dATP <=> H(+) + dADP + phosphoenolpyruvate  (intracellular)
   Genes: PSM_A1444 or PSM_B0178
   KEGG R01138

32. 2'-Deoxyadenosine 5'-diphosphate:oxidized-thioredoxin 2'-oxidoreductase, EC 1.17.4.1
   thioredoxin + ADP <=> thioredoxin disulfide + H2O + dADP  (intracellular)
   Genes: PSM_A1459 or PSM_A1461 or MetaCyc_GH93_1482_MONOMER or MetaCyc_GH93_1483_MONOMER
   KEGG R02017

33. ATP:dAMP phosphotransferase, EC 2.7.4.11, 2.7.4.3
   dADP + ADP <=> ATP + dAMP  (intracellular)
   Genes: PSM_A1819
   KEGG R01547

34. 2'-Deoxyadenosine 5'-monophosphate phosphohydrolase, EC 3.1.3.5
   H2O + dAMP <=> 2'-deoxyadenosine + phosphate  (intracellular)
   Genes: PSM_A2374 or PSM_B0412
   KEGG R02088

35. Deoxyadenosine:orthophosphate ribosyltransferase, EC 2.4.2.1, 2.4.2.4
   adenine + 2-deoxy-alpha-D-ribose 1-phosphate(2-) <=> 2'-deoxyadenosine + phosphate  (intracellular)
   Genes: PSM_B0087 or MetaCyc_GH93_3266_MONOMER
   KEGG R02557

36. ATP:deoxyadenosine 5'-phosphotransferase, EC 2.7.1.74, 2.7.1.76
   H(+) + dAMP + ADP <=> ATP + 2'-deoxyadenosine  (intracellular)
   Genes: PSM_A2374 or PSM_B0412
   KEGG R02089

37. dGTP:pyruvate 2-O-phosphotransferase, EC 2.7.1.40
   pyruvate + dGTP(3-) <=> H(+) + dGDP + phosphoenolpyruvate  (intracellular)
   Genes: PSM_A1444 or PSM_B0178
   KEGG R01858

38. ATP:dGDP phosphotransferase, EC 2.7.4.6
   H(+) + ATP + dGDP <=> dGTP(3-) + ADP  (intracellular)
   Genes: PSM_B0178 or PSM_A1444 or MetaCyc_GH93_3453_MONOMER or MetaCyc_GH93_3357_MONOMER
   KEGG R01857

39. Deoxyguanosine 5'-triphosphate:DNA deoxynucleotidyltransferase (DNA-directed), EC 2.7.7.7
   diphosphate(3-) + DNA <=> dGTP(3-) + DNA  (intracellular)
   Genes: PSM_A0002 or PSM_A0268 or PSM_A0633 or PSM_A1095 or PSM_A1257 or PSM_A1482 or PSM_A1824 or PSM_A1996 or PSM_A2044 or PSM_A2078 or PSM_A2469
   KEGG R00376

40. AMP:diphosphate phospho-D-ribosyltransferase, EC 2.4.2.7, 2.4.2.8
   adenine + 5-phosphoribosyl diphosphate <=> diphosphate(3-) + AMP  (intracellular)
   Genes: PSM_A1825 or MetaCyc_GH93_1843_MONOMER
   KEGG R00190

41. Xanthosine-5'-phosphate:ammonia ligase (AMP-forming), EC 6.3.4.1, 6.3.5.2
   2 H(+) + diphosphate(3-) + GMP(3-) + AMP <=> NH4(+) + 5'-xanthylate(2-) + ATP  (intracellular)
   Genes: PSM_A2411 or PSM_B0034 or MetaCyc_GH93_2442_MONOMER
   KEGG R01230

42. Guanine aminohydrolase, EC 3.5.4.3
   H(+) + H2O + guanine <=> NH4(+) + 9H-xanthine  (intracellular)
   KEGG R01676

43. Xanthosine:orthophosphate ribosyltransferase, EC 2.4.2.-, 2.4.2.1
   9H-xanthine + alpha-D-ribose 1-phosphate(2-) <=> xanthosine + phosphate  (intracellular)
   Genes: PSM_B0087 or MetaCyc_GH93_3266_MONOMER
   KEGG R02297

44. Xanthosine 5'-phosphate phosphohydrolase, EC 3.1.3.5
   H2O + 5'-xanthylate(2-) <=> xanthosine + phosphate  (intracellular)
   Genes: PSM_A2374 or PSM_B0412 or MetaCyc_GH93_3589_MONOMER
   KEGG R02719

45. XMP:pyrophosphate phosphoribosyltransferase, EC 2.4.2.22, 2.4.2.8
   9H-xanthine + 5-phosphoribosyl diphosphate <=> diphosphate(3-) + 5'-xanthylate(2-)  (intracellular)
   KEGG R02142

46. ATP:sulfate adenylyltransferase, EC 2.7.7.4
   H(+) + ATP + sulfate <=> diphosphate(3-) + adenosine 5'-phosphosulfate  (intracellular)
   Genes: PSM_A0224 or PSM_A0225 or MetaCyc_GH93_231_MONOMER or MetaCyc_GH93_232_MONOMER
   KEGG R00529

47. ATP:adenylylsulfate 3'-phosphotransferase, EC 2.7.1.25
   H(+) + 3'-phosphoadenosine-5'-phosphosulfate + ADP <=> adenosine 5'-phosphosulfate + ATP  (intracellular)
   Genes: PSM_A0222 or PSM_A0133 or PSM_A0221 or MetaCyc_GH93_229_MONOMER
   KEGG R00509

48. Inosine 5'-triphosphate pyrophosphohydrolase, EC 3.6.1.-, 3.6.1.19, 3.6.1.8
   H2O + ITP(3-) <=> H(+) + diphosphate(3-) + IMP(2-)  (intracellular)
   Genes: PSM_A2328 or PSM_A2586
   KEGG R00720

49. IMP:NAD+ oxidoreductase, EC 1.1.1.205
   H(+) + NADH(2-) + 5'-xanthylate(2-) <=> IMP(2-) + H2O + NAD(+)  (intracellular)
   Genes: PSM_A2412 or MetaCyc_GH93_2501_MONOMER or MetaCyc_GH93_2443_MONOMER
   KEGG R01130

50. IMP 1,2-hydrolase (decyclizing), EC 2.1.2.3, 3.5.4.10
   IMP(2-) + H2O <=> 5-formamido-1-(5-phospho-D-ribosyl)imidazole-4-carboxamide(2-)  (intracellular)
   Genes: PSM_A2745 or MetaCyc_GH93_2779_MONOMER
   KEGG R01127

51. 10-Formyltetrahydrofolate:5'-phosphoribosyl-5-amino-4-imidazolecarboxamide formyltransferase, EC 2.1.2.3
   10-formyltetrahydrofolate(2-) + 5-amino-1-(5-phospho-D-ribosyl)imidazole-4-carboxamide(2-) <=> 5-formamido-1-(5-phospho-D-ribosyl)imidazole-4-carboxamide(2-) + (6S)-5,6,7,8-tetrahydrofolate  (intracellular)
   Genes: PSM_A2745 or PSM_A1104 or MetaCyc_GH93_2779_MONOMER
   KEGG R04560

52. 5-formaminoimidazole-4-carboxamide-1-beta-D-ribofuranosyl 5'-monophosphate synthetase, EC 6.3.4.-
   ATP + 5-amino-1-(5-phospho-D-ribosyl)imidazole-4-carboxamide(2-) + formate <=> 5-formamido-1-(5-phospho-D-ribosyl)imidazole-4-carboxamide(2-) + ADP + phosphate  (intracellular)
   Genes: PSM_A2745
   KEGG R06975

53. 10-Formyltetrahydrofolate:5'-phosphoribosylglycinamide formyltransferase, EC 2.1.2.2
   H(+) + N(2)-formyl-N(1)-(5-phospho-D-ribosyl)glycinamide(2-) + (6S)-5,6,7,8-tetrahydrofolate <=> 10-formyltetrahydrofolate(2-) + N(1)-(5-phospho-D-ribosyl)glycinamide(1-)  (intracellular)
   Genes: PSM_A1104 or PSM_A2745 or MetaCyc_GH93_1120_MONOMER
   KEGG R04325

54. 5-Phospho-D-ribosylamine:glycine ligase (ADP-forming), EC 6.3.4.13
   H(+) + N(1)-(5-phospho-D-ribosyl)glycinamide(1-) + ADP + phosphate <=> glycine + ATP + 5-phosphonato-D-ribosylaminium(1-)  (intracellular)
   Genes: PSM_A2747 or MetaCyc_GH93_2781_MONOMER
   KEGG R04144

55. IMP:diphosphate phospho-D-ribosyltransferase, EC 2.4.2.8
   hypoxanthine + 5-phosphoribosyl diphosphate <=> diphosphate(3-) + IMP(2-)  (intracellular)
   Genes: MetaCyc_GH93_2480_MONOMER
   KEGG R01132

56. GTP diphosphohydrolase (diphosphate-forming), EC 3.5.4.25, 3.6.1.19, 3.6.1.55, 3.6.1.8, 3.6.1.9
   H2O + GTP <=> H(+) + diphosphate(3-) + GMP(3-)  (intracellular)
   Genes: PSM_A2328 or PSM_A2586
   KEGG R00426

57. Guanosine 5'-monophosphate phosphohydrolase, EC 3.1.3.1, 3.1.3.2, 3.1.3.25, 3.1.3.31, 3.1.3.5, 3.1.3.6, 3.6.1.11
   guanosine + phosphate <=> GMP(3-) + H2O  (intracellular)
   Genes: PSM_A2374 or PSM_B0412 or MetaCyc_GH93_2404_MONOMER
   KEGG R01227

58. ATP:guanosine 5'-phosphotransferase, EC 2.7.1.73
   H(+) + GMP(3-) + ADP <=> ATP + guanosine  (intracellular)
   Genes: PSM_A0752 or MetaCyc_GH93_769_MONOMER
   KEGG R01228

59. guanosine:phosphate alpha-D-ribosyltransferase, EC 2.4.2.1, 2.4.2.15
   guanine + alpha-D-ribose 1-phosphate(2-) <=> guanosine + phosphate  (intracellular)
   Genes: PSM_B0087
   KEGG R02147

60. GMP:diphosphate 5-phospho-alpha-D-ribosyltransferase, EC 2.4.2.22, 2.4.2.7, 2.4.2.8
   guanine + 5-phosphoribosyl diphosphate <=> diphosphate(3-) + GMP(3-)  (intracellular)
   Genes: PSM_A1825 or MetaCyc_GH93_2480_MONOMER
   KEGG R01229

61. XTP pyrophosphohydrolase, EC 3.6.1.-, 3.6.1.19
   H(+) + diphosphate(3-) + 5'-xanthylate(2-) <=> XTP(3-) + H2O  (intracellular)
   Genes: PSM_A2586
   KEGG R02720

62. ATP diphosphohydrolase (diphosphate-forming), EC 3.6.1.8, 6.5.1.1, 6.5.1.3
   H2O + ATP <=> H(+) + diphosphate(3-) + AMP  (intracellular)
   Genes: PSM_A2328
   KEGG R00087

63. 2'-Deoxyinosine-5'-triphosphate pyrophosphohydrolase, EC 3.6.1.-, 3.6.1.19
   dITP + H2O <=> H(+) + diphosphate(3-) + dIMP  (intracellular)
   Genes: PSM_A2586
   KEGG R03531

64. 1-(5'-Phosphoribosyl)-5-amino-4-imidazolecarboxamide:pyrophosphate phosphoribosyltransferase, EC 2.4.2.7
   5-phosphoribosyl diphosphate + 5-amino-4-imidazolecarboxyamide <=> diphosphate(3-) + 5-amino-1-(5-phospho-D-ribosyl)imidazole-4-carboxamide(2-)  (intracellular)
   Genes: PSM_A1825
   KEGG R04378

65. 1-(5'-Phosphoribosyl)-5-amino-4-(N-succinocarboxamide)-imidazole AMP-lyase, EC 4.3.2.2
   (2S)-2-[5-amino-1-(5-O-phosphonato-beta-D-ribosyl)imidazole-4-carboxamido]succinate <=> 5-amino-1-(5-phospho-D-ribosyl)imidazole-4-carboxamide(2-) + fumarate(2-)  (intracellular)
   Genes: PSM_A1664 or MetaCyc_GH93_1684_MONOMER
   KEGG R04559

66. GTP diphosphate-lyase (cyclizing; 3',5'-cyclic-GMP-forming), EC 4.6.1.1, 4.6.1.2
   diphosphate(3-) + 3',5'-cyclic GMP(1-) <=> GTP  (intracellular)
   Genes: MetaCyc_GH93_2089_MONOMER
   KEGG R00434

67. guanosine-3',5'-bis(diphosphate) 3'-diphosphohydrolase, EC 3.1.7.2
   H(+) + guanosine 3',5'-bis(diphosphate) + H2O <=> diphosphate(3-) + GDP(2-)  (intracellular)
   Genes: MetaCyc_GH93_2899_MONOMER
   KEGG R00336

68. ATP:GDP phosphotransferase, EC 2.7.4.6, 2.7.4.8
   H(+) + GTP + ADP <=> ATP + GDP(2-)  (intracellular)
   Genes: PSM_B0178 or PSM_A1444 or MetaCyc_GH93_3453_MONOMER
   KEGG R00330

69. GTP phosphohydrolase, EC 3.6.1.15, 3.6.1.3, 3.6.1.5, 3.6.5.-, 3.6.5.1, 3.6.5.2, 3.6.5.3, 3.6.5.4, 3.6.5.5, 3.6.5.6, 3.6.5.n1
   H(+) + H2O + GTP <=> H(+) + GDP(2-) + phosphate  (intracellular)
   Genes: MetaCyc_GH93_880_MONOMER or MetaCyc_GH93_2404_MONOMER or MetaCyc_GH93_278_MONOMER or MetaCyc_GH93_2726_MONOMER
   KEGG R00335

70. inosine:phosphate alpha-D-ribosyltransferase, EC 2.4.2.1, 2.4.2.15, 2.4.2.44
   hypoxanthine + alpha-D-ribose 1-phosphate(2-) <=> inosine + phosphate  (intracellular)
   Genes: PSM_B0087
   KEGG R01863

71. ATP:D-ribose-5-phosphate diphosphotransferase, EC 2.7.6.1
   H(+) + AMP + 5-phosphoribosyl diphosphate <=> ATP + D-ribose 5-phosphate  (intracellular)
   Genes: PSM_A1974 or MetaCyc_GH93_2002_MONOMER
   KEGG R01049

72. D-Ribose 1,5-phosphomutase, EC 5.4.2.2, 5.4.2.7
   alpha-D-ribose 1-phosphate(2-) <=> D-ribose 5-phosphate  (intracellular)
   Genes: PSM_B0086 or PSM_A1607 or MetaCyc_GH93_3265_MONOMER
   KEGG R01057

73. ADP-ribose ribophosphohydrolase, EC 3.6.1.-, 3.6.1.13, 3.6.1.21, 3.6.1.53
   H2O + ADP-D-ribose <=> 2 H(+) + AMP + D-ribose 5-phosphate  (intracellular)
   Genes: PSM_A2569 or PSM_A0132 or MetaCyc_GH93_138_MONOMER or MetaCyc_GH93_2604_MONOMER
   KEGG R01054

74. 1-(5-Phosphoribosyl)-5-amino-4-carboxyimidazole:L-aspartate ligase (ADP-forming), EC 6.3.2.6
   H(+) + (2S)-2-[5-amino-1-(5-O-phosphonato-beta-D-ribosyl)imidazole-4-carboxamido]succinate + ADP + phosphate <=> ATP + L-aspartate(1-) + 5-amino-1-(5-phosphonato-D-ribosyl)imidazole-4-carboxylate  (intracellular)
   Genes: PSM_A0345 or MetaCyc_GH93_352_MONOMER
   KEGG R04591

75. 5-carboxyamino-1-(5-phospho-D-ribosyl)imidazole carboxymutase, EC 5.4.99.18
   5-amino-1-(5-phosphonato-D-ribosyl)imidazole-4-carboxylate <=> 5-carboxylatoamino-1-(5-O-phosphonato-D-ribosyl)imidazole(3-)  (intracellular)
   Genes: PSM_A1548 or MetaCyc_GH93_1570_MONOMER
   KEGG R07405

76. ATP:ADP phosphatransferase, EC 2.4.2.12, 2.7.4.6, 3.6.4.10
   ATP + ADP <=> ATP + ADP  (intracellular)
   Genes: PSM_B0178 or PSM_A1444
   KEGG R00124

77. ATP:AMP phosphotransferase, EC 2.7.4.3
   AMP + ATP <=> 2 ADP  (intracellular)
   Genes: PSM_A1819 or MetaCyc_GH93_1837_MONOMER
   KEGG R00127

78. ATP:IDP phosphotransferase, EC 2.7.4.6
   H(+) + ATP + IDP <=> ITP(3-) + ADP  (intracellular)
   Genes: PSM_B0178
   KEGG R00722

79. guanosine 3'-diphosphate 5'-triphosphate 5'-phosphohydrolase, EC 3.6.1.11, 3.6.1.40
   2 H(+) + guanosine 3',5'-bis(diphosphate) + phosphate <=> H(+) + guanosine 3'-diphosphate 5'-triphosphate + H2O  (intracellular)
   Genes: PSM_A0123 or MetaCyc_GH93_126_MONOMER
   KEGG R03409

80. ATP:GTP 3'-diphosphotransferase, EC 2.7.6.5
   H(+) + AMP + guanosine 3'-diphosphate 5'-triphosphate <=> ATP + GTP  (intracellular)
   Genes: PSM_A2329 or PSM_A2860 or MetaCyc_GH93_2359_MONOMER or MetaCyc_GH93_2899_MONOMER
   KEGG R00429

81. P1,P4-bis(5'-adenosyl)-tetraphosphate nucleotidebisphosphohydrolase, EC 3.6.1.41
   2 H(+) + 2 ADP <=> P(1),P(4)-bis(5'-adenosyl) tetraphosphate(4-) + H2O  (intracellular)
   Genes: PSM_A2672 or MetaCyc_GH93_2707_MONOMER
   KEGG R00125

82. ATP phosphohydrolase, EC 3.6.3.6
   H2O + ATP <=> H(+) + ADP + phosphate  (intracellular)
   Genes: PSM_A2328 or MetaCyc_GH93_3183_MONOMER or MetaCyc_GH93_1764_MONOMER or MetaCyc_GH93_3398_MONOMER or MetaCyc_GH93_366_MONOMER or MetaCyc_GH93_427_MONOMER or MetaCyc_GH93_1049_MONOMER or MetaCyc_GH93_2412_MONOMER or MetaCyc_GH93_2650_MONOMER or MetaCyc_GH93_2653_MONOMER or MetaCyc_GH93_2621_MONOMER
   KEGG R00086

83. ATP:dIDP phosphotransferase, EC 2.7.4.6
   dIDP + ATP <=> dITP + ADP  (intracellular)
   Genes: PSM_B0178
   KEGG R03530

84. ATP:adenosine 5'-phosphotransferase, EC 2.7.1.20, 2.7.1.74
   H(+) + AMP + ADP <=> adenosine + ATP  (intracellular)
   Genes: PSM_A2374 or PSM_B0412
   KEGG R00185

85. Adenosine 5'-monophosphate phosphohydrolase, EC 3.1.3.1, 3.1.3.2, 3.1.3.31, 3.1.3.5, 3.1.3.6, 3.6.1.11, 3.6.1.5, 3.6.1.9
   adenosine + phosphate <=> AMP + H2O  (intracellular)
   Genes: PSM_A2374 or PSM_B0412
   KEGG R00183

86. Adenosine:phosphate alpha-D-ribosyltransferase, EC 2.4.2.1, 2.4.2.28
   adenosine + phosphate <=> adenine + alpha-D-ribose 1-phosphate(2-)  (intracellular)
   Genes: PSM_B0087 or MetaCyc_GH93_3266_MONOMER
   KEGG R01561

87. Adenosine ribohydrolase, EC 3.2.2.1, 3.2.2.7, 3.2.2.8
   H2O + adenosine <=> adenine + beta-D-ribose  (intracellular)
   Genes: PSM_B0087
   KEGG R01245

88. adenosine 3',5'-phosphate 5'-nucleotidohydrolase, EC 3.1.4.17, 3.1.4.53
   H2O + 3',5'-cyclic AMP(1-) <=> H(+) + AMP  (intracellular)
   Genes: MetaCyc_GH93_2602_MONOMER
   KEGG R00191

Genes: PSM_A1444, PSM_B0178, PSM_B0636, MetaCyc_GH93_1466_MONOMER, PSM_A1974, MetaCyc_GH93_2002_MONOMER, PSM_B0086, PSM_A1607, MetaCyc_GH93_3265_MONOMER, PSM_A1459, PSM_A1461, PSM_A2136, MetaCyc_GH93_3288_MONOMER, MetaCyc_GH93_2166_MONOMER, PSM_A2747, MetaCyc_GH93_2781_MONOMER, PSM_A1104, PSM_A2745, MetaCyc_GH93_1120_MONOMER, PSM_A1105, MetaCyc_GH93_1121_MONOMER, MetaCyc_GH93_2779_MONOMER, PSM_A1664, MetaCyc_GH93_1684_MONOMER, PSM_A0345, MetaCyc_GH93_352_MONOMER, PSM_A1071, PSM_A0237, PSM_A0238, PSM_A2859, PSM_A2870, PSM_A0002, PSM_A0268, PSM_A0633, PSM_A1095, PSM_A1257, PSM_A1482, PSM_A1824, PSM_A1996, PSM_A2044, PSM_A2078, PSM_A2469, MetaCyc_GH93_3453_MONOMER, MetaCyc_GH93_3357_MONOMER, MetaCyc_GH93_1482_MONOMER, MetaCyc_GH93_1483_MONOMER, PSM_A1819, MetaCyc_GH93_1837_MONOMER, PSM_A2816, MetaCyc_GH93_2852_MONOMER, PSM_A2374, PSM_B0412, PSM_A1825, MetaCyc_GH93_1843_MONOMER, PSM_A0107, MetaCyc_GH93_110_MONOMER, PSM_B0087, MetaCyc_GH93_3266_MONOMER, PSM_A0752, MetaCyc_GH93_769_MONOMER, PSM_A2412, MetaCyc_GH93_2501_MONOMER, MetaCyc_GH93_2443_MONOMER, PSM_A2411, PSM_B0034, MetaCyc_GH93_2442_MONOMER, MetaCyc_GH93_3213_MONOMER, MetaCyc_GH93_2404_MONOMER, MetaCyc_GH93_3589_MONOMER, PSM_A2858, MetaCyc_GH93_2897_MONOMER, PSM_A0123, MetaCyc_GH93_126_MONOMER, PSM_A2329, PSM_A2860, MetaCyc_GH93_2359_MONOMER, MetaCyc_GH93_2899_MONOMER, PSM_A2672, MetaCyc_GH93_2707_MONOMER, PSM_A0224, PSM_A0225, MetaCyc_GH93_231_MONOMER, MetaCyc_GH93_232_MONOMER, PSM_A0222, PSM_A0133, PSM_A0221, MetaCyc_GH93_229_MONOMER, PSM_A0756, MetaCyc_GH93_773_MONOMER, PSM_A2328, PSM_A2586, PSM_A1725, PSM_B0112, MetaCyc_GH93_1744_MONOMER, MetaCyc_GH93_3291_MONOMER, MetaCyc_GH93_3183_MONOMER, MetaCyc_GH93_1764_MONOMER, MetaCyc_GH93_3398_MONOMER, MetaCyc_GH93_366_MONOMER, MetaCyc_GH93_427_MONOMER, MetaCyc_GH93_1049_MONOMER, MetaCyc_GH93_2412_MONOMER, MetaCyc_GH93_2650_MONOMER, MetaCyc_GH93_2653_MONOMER, MetaCyc_GH93_2621_MONOMER, PSM_A2569, PSM_A0132, MetaCyc_GH93_138_MONOMER, MetaCyc_GH93_2604_MONOMER, MetaCyc_GH93_2480_MONOMER, PSM_A1547, MetaCyc_GH93_1569_MONOMER, PSM_A1548, MetaCyc_GH93_1570_MONOMER, MetaCyc_GH93_2089_MONOMER, MetaCyc_GH93_2602_MONOMER, MetaCyc_GH93_880_MONOMER, MetaCyc_GH93_278_MONOMER, MetaCyc_GH93_2726_MONOMER